Prephenate biosynthesis in Halothiobacillus neapolitanus c2

Class: Metabolic intermediate biosynthesis. Proteins placed by automatic annotation (unreviewed entries).

Sub-pathway: prephenate from chorismate
Step 1 of 1: chorismate mutase (EC 5.4.99.5); prephenate dehydratase (EC 4.2.1.51). Genes: Hneap_1336 (D0L0E7)
  chorismate = prephenate [RHEA:13897]
  prephenate + H(+) = 3-phenylpyruvate + CO2 + H2O [RHEA:21648]
